Pentose phosphate pathway in Nitratireductor pacificus pht 3B
Subsystem of EMBL GEMs Nitratireductor pacificus pht 3B, a genome-scale metabolic model of Nitratireductor pacificus pht 3B. It holds 12 reactions and 12 genes.
The model file names no subsystems; reactions are grouped by the subsystem or pathway that their identifiers have in BiGG, VMH, KEGG or MetaCyc, so a group may be only a fragment of its pathway.

- D-Glucose 6-phosphate + Nicotinamide adenine dinucleotide phosphate <=> 6-phospho-D-glucono-1,5-lactone + H+ + Nicotinamide adenine dinucleotide phosphate - reduced in the cytosol. Glucose 6-phosphate dehydrogenase (EC 1.1.1.49), encoded by WP_008593704.1.
- 6-phospho-D-glucono-1,5-lactone + H2O => 6-Phospho-D-gluconate + H+ in the cytosol. 6-phosphogluconolactonase (EC 3.1.1.31), encoded by WP_008593703.1.
- 6-Phospho-D-gluconate => 2-Dehydro-3-deoxy-D-gluconate 6-phosphate + H2O in the cytosol. 6-phosphogluconate dehydratase (EC 4.2.1.12), encoded by WP_008593701.1 or WP_008596579.1.
- 2-Dehydro-3-deoxy-D-gluconate 6-phosphate => Glyceraldehyde 3-phosphate + Pyruvate in the cytosol. 2-dehydro-3-deoxy-phosphogluconate aldolase (EC 4.1.2.55), encoded by WP_008599147.1.
- Glyceraldehyde 3-phosphate + Sedoheptulose 7-phosphate <=> D-Erythrose 4-phosphate + D-Fructose 6-phosphate in the cytosol. Transaldolase (EC 2.2.1.2), encoded by WP_008596980.1.
- D-Erythrose 4-phosphate + D-Xylulose 5-phosphate <=> D-Fructose 6-phosphate + Glyceraldehyde 3-phosphate in the cytosol. Transketolase (EC 2.2.1.1), encoded by WP_008596950.1.
- Alpha-D-Ribose 5-phosphate + D-Xylulose 5-phosphate <=> Glyceraldehyde 3-phosphate + Sedoheptulose 7-phosphate in the cytosol. Transketolase (EC 2.2.1.1), encoded by WP_008596950.1.
- 6-Phospho-D-gluconate + Nicotinamide adenine dinucleotide phosphate => CO2 + Nicotinamide adenine dinucleotide phosphate - reduced + D-Ribulose 5-phosphate in the cytosol. Phosphogluconate dehydrogenase (EC 1.1.1.44), encoded by WP_008596392.1.
- D-Ribulose 5-phosphate <=> D-Xylulose 5-phosphate in the cytosol. Ribulose 5-phosphate 3-epimerase (EC 5.1.3.1), encoded by WP_008596740.1.
- Alpha-D-Ribose 5-phosphate <=> D-Ribulose 5-phosphate in the cytosol. Ribose-5-phosphate isomerase (EC 5.3.1.6), encoded by WP_008598018.1 or WP_040677371.1.
- D-Glucose 6-phosphate <=> Beta D glucose 6 phosphate in the cytosol. Glucose 6 phosphate isomerase (EC 5.3.1.9), encoded by WP_008596020.1.
- Nicotinamide adenine dinucleotide phosphate + Beta D glucose 6 phosphate => 6-phospho-D-glucono-1,5-lactone + H+ + Nicotinamide adenine dinucleotide phosphate - reduced in the cytosol. Beta-D-Glucose-6-phosphate NADP+ 1-oxoreductase (EC 1.1.1.49), encoded by WP_008593704.1.